A KEGG organism pathway
Organism: Oceanobacillus zhaokaii (Prokaryotes > Bacteria > Bacilli > Oceanobacillus)
Genes are placed on KEGG's reference pathway by orthology. The organism may not use every step.

Reaction sequence 1 (genes listed for only part of it):
(1) L-Leucine <=> 4-Methyl-2-oxopentanoate. L-Leucine + 2-Oxoglutarate <=> 4-Methyl-2-oxopentanoate + L-Glutamate (R01090, EC 2.6.1.42). Catalysed by branched-chain amino acid aminotransferase: CUC15_14915.
(2) 4-Methyl-2-oxopentanoate + Enzyme N6-(lipoyl)lysine => [Dihydrolipoyllysine-residue (2-methylpropanoyl)transferase] S-(3-methylbutanoyl)dihydrolipoyllysine. 4-Methyl-2-oxopentanoate + Thiamin diphosphate <=> 3-Methyl-1-hydroxybutyl-ThPP + CO2 (R07601, EC 1.2.4.4). Catalysed by 2-oxoisovalerate dehydrogenase E1 component subunit alpha: CUC15_10985; 2-oxoisovalerate dehydrogenase E1 component subunit beta: CUC15_10980. Then: 3-Methyl-1-hydroxybutyl-ThPP + Enzyme N6-(lipoyl)lysine <=> [Dihydrolipoyllysine-residue (2-methylpropanoyl)transferase] S-(3-methylbutanoyl)dihydrolipoyllysine + Thiamin diphosphate (R07602, EC 1.2.4.4). Catalysed by 2-oxoisovalerate dehydrogenase E1 component subunit alpha: CUC15_10985; 2-oxoisovalerate dehydrogenase E1 component subunit beta: CUC15_10980.
(3) [Dihydrolipoyllysine-residue (2-methylpropanoyl)transferase] S-(3-methylbutanoyl)dihydrolipoyllysine => 3-Methylbutanoyl-CoA + Enzyme N6-(dihydrolipoyl)lysine. 3-Methylbutanoyl-CoA + Enzyme N6-(dihydrolipoyl)lysine <=> CoA + [Dihydrolipoyllysine-residue (2-methylpropanoyl)transferase] S-(3-methylbutanoyl)dihydrolipoyllysine (R04097, EC 2.3.1.168). Catalysed by 2-oxoisovalerate dehydrogenase E2 component (dihydrolipoyl transacylase): CUC15_10975.
(4) Enzyme N6-(dihydrolipoyl)lysine => Enzyme N6-(lipoyl)lysine. Enzyme N6-(dihydrolipoyl)lysine + NAD+ <=> Enzyme N6-(lipoyl)lysine + NADH + H+ (R07618, EC 1.8.1.4). Catalysed by dihydrolipoyl dehydrogenase: lpdA (CUC15_08495), lpdA (CUC15_10990).
(5) From the product of step 3: 3-Methylbutanoyl-CoA => 3-Methylcrotonyl-CoA. 3-Methylbutanoyl-CoA + FAD <=> 3-Methylcrotonyl-CoA + FADH2 (R04095, EC 1.3.8.7). Catalysed by acyl-CoA dehydrogenase: CUC15_15295, CUC15_15390.
(6) 3-Methylcrotonyl-CoA => 3-Methylglutaconyl-CoA. Reaction R04138. No gene is listed for this step.
(7) 3-Methylglutaconyl-CoA <=> (S)-3-Hydroxy-3-methylglutaryl-CoA. Reaction R02085. No gene is listed for this step.
(8) (S)-3-Hydroxy-3-methylglutaryl-CoA => Acetoacetate. (S)-3-Hydroxy-3-methylglutaryl-CoA <=> Acetyl-CoA + Acetoacetate (R01360, EC 4.1.3.4). Catalysed by hydroxymethylglutaryl-CoA lyase: CUC15_07870.

Further reactions:
- L-Leucine <=> 4-Methyl-2-oxopentanoate. L-Leucine + H2O + NAD+ <=> 4-Methyl-2-oxopentanoate + Ammonia + NADH + H+ (R01088, EC 1.4.1.9). Catalysed by leucine dehydrogenase: CUC15_10995.
- 3-Methyl-2-oxobutanoic acid + Thiamin diphosphate => 2-Methyl-1-hydroxypropyl-ThPP. 3-Methyl-2-oxobutanoic acid + Thiamin diphosphate <=> 2-Methyl-1-hydroxypropyl-ThPP + CO2 (R07599, EC 1.2.4.4). Catalysed by 2-oxoisovalerate dehydrogenase E1 component subunit alpha: CUC15_10985; 2-oxoisovalerate dehydrogenase E1 component subunit beta: CUC15_10980.
- 2-Methyl-1-hydroxypropyl-ThPP + Enzyme N6-(lipoyl)lysine <=> [Dihydrolipoyllysine-residue (2-methylpropanoyl)transferase] S-(2-methylpropanoyl)dihydrolipoyllysine + Thiamin diphosphate (R07600, EC 1.2.4.4). Catalysed by 2-oxoisovalerate dehydrogenase E1 component subunit alpha: CUC15_10985; 2-oxoisovalerate dehydrogenase E1 component subunit beta: CUC15_10980.
- (S)-3-Methyl-2-oxopentanoic acid + Thiamin diphosphate => 2-Methyl-1-hydroxybutyl-ThPP. (S)-3-Methyl-2-oxopentanoic acid + Thiamin diphosphate <=> 2-Methyl-1-hydroxybutyl-ThPP + CO2 (R07603, EC 1.2.4.4). Catalysed by 2-oxoisovalerate dehydrogenase E1 component subunit alpha: CUC15_10985; 2-oxoisovalerate dehydrogenase E1 component subunit beta: CUC15_10980.
- Enzyme N6-(lipoyl)lysine + 2-Methyl-1-hydroxybutyl-ThPP => [Dihydrolipoyllysine-residue (2-methylpropanoyl)transferase] S-(2-methylbutanoyl)dihydrolipoyllysine + Thiamin diphosphate. 2-Methyl-1-hydroxybutyl-ThPP + Enzyme N6-(lipoyl)lysine <=> [Dihydrolipoyllysine-residue (2-methylpropanoyl)transferase] S-(2-methylbutanoyl)dihydrolipoyllysine + Thiamin diphosphate (R07604, EC 1.2.4.4). Catalysed by 2-oxoisovalerate dehydrogenase E1 component subunit alpha: CUC15_10985; 2-oxoisovalerate dehydrogenase E1 component subunit beta: CUC15_10980.
- [Dihydrolipoyllysine-residue (2-methylpropanoyl)transferase] S-(2-methylbutanoyl)dihydrolipoyllysine => (S)-2-Methylbutanoyl-CoA + Enzyme N6-(dihydrolipoyl)lysine. (S)-2-Methylbutanoyl-CoA + Enzyme N6-(dihydrolipoyl)lysine <=> CoA + [Dihydrolipoyllysine-residue (2-methylpropanoyl)transferase] S-(2-methylbutanoyl)dihydrolipoyllysine (R03174, EC 2.3.1.168). Catalysed by 2-oxoisovalerate dehydrogenase E2 component (dihydrolipoyl transacylase): CUC15_10975.
- (S)-2-Methylbutanoyl-CoA => 2-Methylbut-2-enoyl-CoA. (S)-2-Methylbutanoyl-CoA + Acceptor <=> 2-Methylbut-2-enoyl-CoA + Reduced acceptor (R03172, EC 1.3.8.1, 1.3.8.7). Catalysed by butyryl-CoA dehydrogenase: CUC15_17670; acyl-CoA dehydrogenase: CUC15_15295, CUC15_15390.
- 2-Methylacetoacetyl-CoA => Propanoyl-CoA + Acetyl-CoA. Propanoyl-CoA + Acetyl-CoA <=> CoA + 2-Methylacetoacetyl-CoA (R00927, EC 2.3.1.16). Catalysed by acetyl-CoA acyltransferase: CUC15_13540.
- Acetyl-CoA <=> Acetoacetyl-CoA. 2 Acetyl-CoA <=> CoA + Acetoacetyl-CoA (R00238, EC 2.3.1.16, 2.3.1.9). Catalysed by acetyl-CoA C-acetyltransferase: CUC15_13735, CUC15_15275, CUC15_17685; acetyl-CoA acyltransferase: CUC15_13540.
- Acetyl-CoA + Acetoacetyl-CoA => (S)-3-Hydroxy-3-methylglutaryl-CoA. (S)-3-Hydroxy-3-methylglutaryl-CoA + CoA <=> Acetyl-CoA + H2O + Acetoacetyl-CoA (R01978, EC 2.3.3.10). Catalysed by hydroxymethylglutaryl-CoA synthase: CUC15_12965.
- [Dihydrolipoyllysine-residue (2-methylpropanoyl)transferase] S-(2-methylpropanoyl)dihydrolipoyllysine => 2-Methylpropanoyl-CoA + Enzyme N6-(dihydrolipoyl)lysine. 2-Methylpropanoyl-CoA + Enzyme N6-(dihydrolipoyl)lysine <=> CoA + [Dihydrolipoyllysine-residue (2-methylpropanoyl)transferase] S-(2-methylpropanoyl)dihydrolipoyllysine (R02662, EC 2.3.1.168). Catalysed by 2-oxoisovalerate dehydrogenase E2 component (dihydrolipoyl transacylase): CUC15_10975.
- 2-Methylpropanoyl-CoA => 2-Methylprop-2-enoyl-CoA. 2-Methylpropanoyl-CoA + Acceptor <=> 2-Methylprop-2-enoyl-CoA + Reduced acceptor (R02661, EC 1.3.8.1, 1.3.8.7). Catalysed by butyryl-CoA dehydrogenase: CUC15_17670; acyl-CoA dehydrogenase: CUC15_15295, CUC15_15390.
- (S)-Methylmalonate semialdehyde => Methylmalonate. (S)-Methylmalonate semialdehyde + NAD+ + H2O <=> Methylmalonate + NADH + H+ (R03869, EC 1.2.1.3). Catalysed by aldehyde dehydrogenase (NAD+): CUC15_06180, CUC15_10950.
- Acetoacetate <=> Acetoacetyl-CoA. Succinyl-CoA + Acetoacetate <=> Succinate + Acetoacetyl-CoA (R00410, EC 2.8.3.5). Catalysed by 3-oxoacid CoA-transferase subunit A: CUC15_15240; 3-oxoacid CoA-transferase subunit B: CUC15_15235.
- L-Valine <=> 3-Methyl-2-oxobutanoic acid. L-Valine + 2-Oxoglutarate <=> 3-Methyl-2-oxobutanoic acid + L-Glutamate (R01214, EC 2.6.1.42). Catalysed by branched-chain amino acid aminotransferase: CUC15_14915.
- L-Valine <=> 3-Methyl-2-oxobutanoic acid. L-Valine + H2O + NAD+ <=> 3-Methyl-2-oxobutanoic acid + Ammonia + NADH + H+ (R01434, EC 1.4.1.9). Catalysed by leucine dehydrogenase: CUC15_10995.
- 2-Methyl-3-oxopropanoate => Propanoyl-CoA. 2-Methyl-3-oxopropanoate + CoA + NAD+ <=> Propanoyl-CoA + CO2 + NADH + H+ (R00922, EC 1.2.1.27). Catalysed by malonate-semialdehyde dehydrogenase (acetylating) / methylmalonate-semialdehyde dehydrogenase: mmsA (CUC15_16835), mmsA (CUC15_19190).
- L-Isoleucine <=> (S)-3-Methyl-2-oxopentanoic acid. L-Isoleucine + 2-Oxoglutarate <=> (S)-3-Methyl-2-oxopentanoic acid + L-Glutamate (R02199, EC 2.6.1.42). Catalysed by branched-chain amino acid aminotransferase: CUC15_14915.
- L-3-Aminoisobutanoate <=> (S)-Methylmalonate semialdehyde. L-3-Aminoisobutanoate + 2-Oxoglutarate <=> (S)-Methylmalonate semialdehyde + L-Glutamate (R04188, EC 2.6.1.22). Catalysed by 4-aminobutyrate aminotransferase / (S)-3-amino-2-methylpropionate transaminase / 5-aminovalerate transaminase: CUC15_15910.

Name of this pathway: Valine, leucine and isoleucine degradation - Oceanobacillus zhaokaii
KEGG pathway ocn00280
Class: Metabolism > Amino acid metabolism
